# Porphyrin metabolism - Bordetella flabilis
KEGG pathway bfz00860
Organism: Bordetella flabilis (Prokaryotes > Bacteria > Betaproteobacteria > Bordetella)
Derived from the reference map by orthology, which does not show that the pathway is active here.
Class: Metabolism > Metabolism of cofactors and vitamins

## Heme biosynthesis, plants and bacteria, glutamate => heme (module M00121, complete in this genome)
(1) L-Glutamate => L-Glutamyl-tRNA(Glu). tRNA(Glu) + L-Glutamate + ATP <=> L-Glutamyl-tRNA(Glu) + Diphosphate + AMP (R05578, EC 6.1.1.17). Catalysed by glutamyl-tRNA synthetase: BAU07_22715.
(2) L-Glutamyl-tRNA(Glu) => (S)-4-Amino-5-oxopentanoate. L-Glutamyl-tRNA(Glu) + NADPH + H+ <=> (S)-4-Amino-5-oxopentanoate + tRNA(Glu) + NADP+ (R04109, EC 1.2.1.70). Catalysed by glutamyl-tRNA reductase: BAU07_23940.
(3) (S)-4-Amino-5-oxopentanoate => 5-Aminolevulinate. 5-Aminolevulinate <=> (S)-4-Amino-5-oxopentanoate (R02272, EC 5.4.3.8). Catalysed by glutamate-1-semialdehyde 2,1-aminomutase: BAU07_22895.
(4) 5-Aminolevulinate => Porphobilinogen. 2 5-Aminolevulinate <=> Porphobilinogen + 2 H2O (R00036, EC 4.2.1.24). Catalysed by porphobilinogen synthase: BAU07_25525.
(5) Porphobilinogen => Hydroxymethylbilane. 4 Porphobilinogen + H2O <=> Hydroxymethylbilane + 4 Ammonia (R00084, EC 2.5.1.61). Catalysed by hydroxymethylbilane synthase: BAU07_16980.
(6) Hydroxymethylbilane => Uroporphyrinogen III. Hydroxymethylbilane <=> Uroporphyrinogen III + H2O (R03165, EC 4.2.1.75). Catalysed by uroporphyrinogen-III synthase: BAU07_16975.
(7) Uroporphyrinogen III => Coproporphyrinogen III. Uroporphyrinogen III <=> Coproporphyrinogen III + 4 CO2 (R03197, EC 4.1.1.37). Catalysed by uroporphyrinogen decarboxylase: BAU07_23805.
(8) Coproporphyrinogen III => Protoporphyrinogen IX. Coproporphyrinogen III + Oxygen <=> Protoporphyrinogen IX + 2 CO2 + 2 H2O (R03220, EC 1.3.3.3). Catalysed by coproporphyrinogen III oxidase: BAU07_09370.
(9) Protoporphyrinogen IX => Protoporphyrin. Protoporphyrinogen IX + 3 Acceptor <=> Protoporphyrin + 3 Reduced acceptor (R12605, EC 1.3.99.-). Catalysed by protoporphyrinogen IX oxidase: BAU07_10560, BAU07_17895.
(10) Protoporphyrin => Heme. Protoporphyrin + Fe2+ <=> Heme + 2 H+ (R00310, EC 4.98.1.1). Catalysed by protoporphyrin/coproporphyrin ferrochelatase: BAU07_20420.

## Siroheme biosynthesis, glutamyl-tRNA => siroheme (module M00846, complete in this genome)
(1) L-Glutamyl-tRNA(Glu) => (S)-4-Amino-5-oxopentanoate. Reaction R04109 (BAU07_23940), as in step 2 of module M00121.
(2) (S)-4-Amino-5-oxopentanoate => 5-Aminolevulinate. Reaction R02272 (BAU07_22895), as in step 3 of module M00121.
(3) 5-Aminolevulinate => Porphobilinogen. Reaction R00036 (BAU07_25525), as in step 4 of module M00121.
(4) Porphobilinogen => Hydroxymethylbilane. Reaction R00084 (BAU07_16980), as in step 5 of module M00121.
(5) Hydroxymethylbilane => Uroporphyrinogen III. Reaction R03165 (BAU07_16975), as in step 6 of module M00121.
(6) Uroporphyrinogen III => Precorrin 2. 2 S-Adenosyl-L-methionine + Uroporphyrinogen III <=> 2 S-Adenosyl-L-homocysteine + Precorrin 2 (R03194, EC 2.1.1.107). Catalysed by uroporphyrin-III C-methyltransferase / precorrin-2 dehydrogenase / sirohydrochlorin ferrochelatase: BAU07_21580; uroporphyrin-III C-methyltransferase: BAU07_19535; uroporphyrin-III C-methyltransferase: BAU07_16970.
(7) Precorrin 2 => Sirohydrochlorin. Precorrin 2 + NAD+ <=> Sirohydrochlorin + NADH + H+ (R03947, EC 1.3.1.76). Catalysed by uroporphyrin-III C-methyltransferase / precorrin-2 dehydrogenase / sirohydrochlorin ferrochelatase: BAU07_21580.
(8) Sirohydrochlorin => Siroheme. Siroheme + 2 H+ <=> Fe2+ + Sirohydrochlorin (R02864, EC 4.99.1.4). Catalysed by uroporphyrin-III C-methyltransferase / precorrin-2 dehydrogenase / sirohydrochlorin ferrochelatase: BAU07_21580.

## Further reactions
* Cob(II)yrinate a,c diamide => Adenosyl cobyrinate a,c diamide. 2 ATP + 2 Cob(II)yrinate a,c diamide + [Reduced NADPH---hemoprotein reductase] <=> 2 Triphosphate + 2 Adenosyl cobyrinate a,c diamide + [Oxidized NADPH---hemoprotein reductase] (R12184, EC 2.5.1.17). Catalysed by cob(I)alamin adenosyltransferase: BAU07_24740.
* Coproporphyrin III => Fe-coproporphyrin III. Fe-coproporphyrin III + 2 H+ <=> Coproporphyrin III + Fe2+ (R11329, EC 4.99.1.9). Catalysed by protoporphyrin/coproporphyrin ferrochelatase: BAU07_20420.
* Cob(I)yrinate a,c diamide => Adenosyl cobyrinate a,c diamide. Cob(I)yrinate a,c diamide + ATP <=> Adenosyl cobyrinate a,c diamide + Triphosphate (R05220, EC 2.5.1.17). Catalysed by cob(I)alamin adenosyltransferase: BAU07_24740.
* Uroporphyrinogen I => Coproporphyrinogen I. Uroporphyrinogen I <=> Coproporphyrinogen I + 4 CO2 (R04972, EC 4.1.1.37). Catalysed by uroporphyrinogen decarboxylase: BAU07_23805.
* Fe2+ => Fe3+. Oxygen + 4 Fe2+ + 4 H+ <=> 4 Fe3+ + 2 H2O (R00078, EC 1.16.3.1). Catalysed by bacterioferritin: BAU07_00545, BAU07_24290.
* Heme => Heme O. Heme + H2O + trans,trans-Farnesyl diphosphate <=> Heme O + Diphosphate (R07411, EC 2.5.1.141). Catalysed by heme o synthase: BAU07_00880.
* Heme O => Heme A. Heme O + H2O + 2 Acceptor <=> Heme A + 2 Reduced acceptor (R07412, EC 1.17.99.9). Catalysed by heme a synthase: BAU07_00875.
* Cob(I)alamin => Cobamide coenzyme. ATP + Cob(I)alamin <=> Triphosphate + Cobamide coenzyme (R01492, EC 2.5.1.17). Catalysed by cob(I)alamin adenosyltransferase: BAU07_24740.
* Cobinamide => Adenosyl cobinamide. ATP + Cobinamide <=> Triphosphate + Adenosyl cobinamide (R07268, EC 2.5.1.17). Catalysed by cob(I)alamin adenosyltransferase: BAU07_24740.

## Modules complete in this genome
* Heme biosynthesis, plants and bacteria, glutamate => heme (M00121)
* Siroheme biosynthesis, glutamyl-tRNA => siroheme (M00846)
